# Solute transport > carrier-mediated transport > IT superfamily > DASS family > di-/tricarboxylate transporter (TDT)

Organism: Marchantia polymorpha
Source: MapMan bin assignment (MapMan store resource 538)

Genes assigned to this bin (1):
- mapoly0082s0008

Identifier: 24.2.7.1.1
Parent bin: Solute transport > carrier-mediated transport > IT superfamily > DASS family
